Lipoprotein biosynthesis (N-acyl transfer) in Marinifilum flexuosum

Class: Protein modification. Proteins placed by automatic annotation (unreviewed entries).

Member: apolipoprotein N-acyltransferase (EC 2.3.1.269). Genes: lnt (BXY64_0772, A0A419X7T3)
  N-terminal S-1,2-diacyl-sn-glyceryl-L-cysteinyl-[lipoprotein] + a glycerophospholipid = N-acyl-S-1,2-diacyl-sn-glyceryl-L-cysteinyl-[lipoprotein] + a 2-acyl-sn-glycero-3-phospholipid + H(+) [RHEA:48228]
